AT1G12630 targets
Arabidopsis thaliana, PlantRegMap

Targets with a motif in open or footprinted chromatin (861):
2-Cys Prx B, AAE18, ACD1-LIKE, ADR1-L2, AFP2, AGP18, ALMT9, AP1, APPR6, ASHR2, AT1G01448, AT1G01890, AT1G01970, AT1G02405, AT1G02410, AT1G02740, AT1G02816, AT1G02890, AT1G02960, AT1G03370, AT1G03650, AT1G04945, AT1G05350, AT1G05840, AT1G05860,
AT1G06200, AT1G06210, AT1G06720, AT1G06730, AT1G06840, AT1G08710, AT1G08845, AT1G09870, AT1G10090, AT1G10652, AT1G10720, AT1G11230, AT1G11640, AT1G11710, AT1G12020, AT1G12411, AT1G12500, AT1G14060, AT1G14680, AT1G14810, AT1G15150, AT1G15165, AT1G16445, AT1G16850, AT1G17330,
AT1G17350, AT1G18280, AT1G18540, AT1G18680, AT1G19290, AT1G19485, AT1G20070, AT1G20480, AT1G20490, AT1G20691, AT1G21350, AT1G21770, AT1G22065, AT1G22200, AT1G23465, AT1G24350, AT1G24600, AT1G26160, AT1G26270, AT1G26660, AT1G27090, AT1G27480, AT1G28540, AT1G28690, AT1G29470,
AT1G30680, AT1G30800, AT1G31760, AT1G31835, AT1G33415, AT1G34010, AT1G34110, AT1G34220, AT1G34300, AT1G44770, AT1G44780, AT1G44920, AT1G44960, AT1G48200, AT1G48210, AT1G48550, AT1G48560, AT1G48580, AT1G49170, AT1G49380, AT1G50190, AT1G50380, AT1G50510, AT1G51090, AT1G51370,
AT1G51580, AT1G52220, AT1G52750, AT1G53080, AT1G53200, AT1G53780, AT1G53785, AT1G54217, AT1G54310, AT1G55090, AT1G55625, AT1G56130, AT1G56180, AT1G57540, AT1G59885, AT1G60080, AT1G60525, AT1G61065, AT1G61770, AT1G62422, AT1G62970, AT1G64583, AT1G65070, AT1G65080, AT1G65950,
AT1G67920, AT1G68568, AT1G69070, AT1G69300, AT1G69430, AT1G70150, AT1G70581, AT1G71210, AT1G71865, AT1G72120, AT1G72130, AT1G72500, AT1G72530, AT1G73340, AT1G73875, AT1G74330, AT1G77370, AT1G77480, AT1G77880, AT1G78840, AT1G79290, AT1G80060, AT1G80510, AT1G80550, AT1G80930,
AT2G01710, AT2G02780, AT2G05590, AT2G05752, AT2G05755, AT2G05760, AT2G05812, AT2G06000, AT2G15320, AT2G15630, AT2G15830, AT2G17020, AT2G17030, AT2G17850, AT2G19630, AT2G20060, AT2G20330, AT2G20830, AT2G21290, AT2G21690, AT2G21700, AT2G22530, AT2G22900, AT2G23070, AT2G23348,
AT2G23390, AT2G24395, AT2G24580, AT2G25737, AT2G25800, AT2G28920, AT2G29620, AT2G30020, AT2G31140, AT2G31580, AT2G31585, AT2G31600, AT2G31610, AT2G32415, AT2G33400, AT2G33760, AT2G34300, AT2G35040, AT2G35050, AT2G36030, AT2G37110, AT2G37310, AT2G37320, AT2G39020, AT2G40020,
AT2G40095, AT2G40400, AT2G40480, AT2G40760, AT2G41178, AT2G41190, AT2G41440, AT2G41650, AT2G41730, AT2G41760, AT2G41870, AT2G42450, AT2G42650, AT2G42700, AT2G42920, AT2G43210, AT2G43235, AT2G43460, AT2G43800, AT2G44198, AT2G44200, AT2G44255, AT2G44660, AT2G44770, AT2G45290,
AT2G45530, AT2G45820, AT2G45910, AT2G46120, AT2G46160, AT2G46420, AT2G46900, AT2G46930, AT2G47780, AT3G01060, AT3G01705, AT3G01790, AT3G01800, AT3G01820, AT3G01930, AT3G02650, AT3G02760, AT3G03100, AT3G03150, AT3G03890, AT3G04160, AT3G04350, AT3G04560, AT3G05250, AT3G05570,
AT3G06150, AT3G06160, AT3G06470, AT3G06520, AT3G07000, AT3G07215, AT3G07300, AT3G07850, AT3G08910, AT3G09410, AT3G09430, AT3G09440, AT3G09750, AT3G11100, AT3G11450, AT3G11460, AT3G11591, AT3G12260, AT3G12502, AT3G13500, AT3G13700, AT3G13800, AT3G13910, AT3G14920, AT3G15160,
AT3G15260, AT3G15280, AT3G15351, AT3G15356, AT3G16750, AT3G16760, AT3G17640, AT3G17710, AT3G18230, AT3G18870, AT3G19360, AT3G19630, AT3G20710, AT3G21215, AT3G21295, AT3G22980, AT3G23660, AT3G23940, AT3G24150, AT3G24200, AT3G24506, AT3G24840, AT3G24860, AT3G25210, AT3G25430,
AT3G25716, AT3G26147, AT3G26630, AT3G26700, AT3G26950, AT3G27770, AT3G28223, AT3G28230, AT3G29305, AT3G29310, AT3G42150, AT3G44010, AT3G44190, AT3G44430, AT3G45040, AT3G45050, AT3G45770, AT3G46450, AT3G47540, AT3G48490, AT3G49100, AT3G49230, AT3G49910, AT3G49925, AT3G50140,
AT3G50860, AT3G51265, AT3G51270, AT3G51500, AT3G51750, AT3G51980, AT3G52860, AT3G54250, AT3G54510, AT3G56120, AT3G56300, AT3G57570, AT3G57900, AT3G57910, AT3G57980, AT3G58110, AT3G58600, AT3G58630, AT3G58640, AT3G58660, AT3G59068, AT3G60300, AT3G61010, AT3G61100, AT3G61105,
AT3G61260, AT3G61870, AT3G62422, AT3G62710, AT3G62810, AT4G00895, AT4G01023, AT4G01400, AT4G02200, AT4G02620, AT4G02820, AT4G02940, AT4G08580, AT4G10740, AT4G10750, AT4G10800, AT4G12000, AT4G13110, AT4G13720, AT4G14145, AT4G14270, AT4G14530, AT4G14820, AT4G14900, AT4G14920,
AT4G16070, AT4G17085, AT4G17100, AT4G17760, AT4G18530, AT4G19150, AT4G19985, AT4G20030, AT4G21300, AT4G21720, AT4G22760, AT4G23330, AT4G23930, AT4G24160, AT4G24590, AT4G24840, AT4G25210, AT4G25660, AT4G25680, AT4G26020, AT4G26120, AT4G26480, AT4G26555, AT4G27090, AT4G27100,
AT4G27840, AT4G28020, AT4G28180, AT4G28430, AT4G30780, AT4G31290, AT4G31450, AT4G31875, AT4G31930, AT4G32530, AT4G33060, AT4G33865, AT4G34090, AT4G35025, AT4G35030, AT4G35730, AT4G36550, AT4G36808, AT4G37170, AT4G37380, AT4G37440, AT4G37608, AT4G38405, AT4G38410, AT4G38490,
AT4G38760, AT4G39150, AT4G40050, AT5G01350, AT5G01670, AT5G01910, AT5G02850, AT5G02950, AT5G03100, AT5G03350, AT5G04060, AT5G04600, AT5G04670, AT5G04710, AT5G04885, AT5G05090, AT5G05550, AT5G05750, AT5G05965, AT5G06120, AT5G06280, AT5G06360, AT5G06980, AT5G07135, AT5G07890,
AT5G07900, AT5G08200, AT5G08415, AT5G08450, AT5G09540, AT5G10630, AT5G11330, AT5G11340, AT5G11840, AT5G11850, AT5G13200, AT5G13780, AT5G13920, AT5G14050, AT5G14600, AT5G14850, AT5G15220, AT5G15280, AT5G15740, AT5G15880, AT5G16210, AT5G16420, AT5G16730, AT5G16860, AT5G17000,
AT5G17270, AT5G17360, AT5G18200, AT5G18360, AT5G18700, AT5G18710, AT5G18790, AT5G18800, AT5G18850, AT5G19025, AT5G19100, AT5G19300, AT5G19900, AT5G19950, AT5G19960, AT5G20600, AT5G20740, AT5G22730, AT5G24350, AT5G24450, AT5G24990, AT5G25070, AT5G25080, AT5G26110, AT5G26731,
AT5G26740, AT5G27390, AT5G27730, AT5G38220, AT5G38520, AT5G38990, AT5G39410, AT5G39520, AT5G40520, AT5G40530, AT5G41640, AT5G41650, AT5G42110, AT5G43680, AT5G44450, AT5G45490, AT5G46390, AT5G47090, AT5G47590, AT5G48040, AT5G48240, AT5G48530, AT5G49530, AT5G51130, AT5G52380,
AT5G53070, AT5G53080, AT5G53850, AT5G54700, AT5G54720, AT5G54860, AT5G55220, AT5G55508, AT5G55580, AT5G55855, AT5G57300, AT5G57310, AT5G58450, AT5G58575, AT5G59060, AT5G59070, AT5G59945, AT5G60000, AT5G60030, AT5G60963, AT5G61412, AT5G62060, AT5G62580, AT5G62950, AT5G63000,
AT5G63010, AT5G63370, AT5G63380, AT5G63830, AT5G64450, AT5G64650, AT5G64730, AT5G65120, AT5G65400, AT5G65440, AT5G65445, AT5G65575, AT5G65615, AT5G66540, AT5G67170, AT5G67220, ATGLR1.2, ATL43, ATN1, ATSUV3, ATZW10, AUG2, AXS2, BIOF, BRU6,
bZIP5, BZIP53, CBL3, CCP3, CCR3, CDC48C, CER7, CER9, CFIM-25, CGL1, CGR3, CINV2, CIPK7, CKA3, ckl4, CML37, CNGC6, COL3, COQ3, CPB, CPK15, CPSF73-II, CR4, CRK24, CSDP1,
CSI1, CSLD3, CSR1, CUL1, CXE13, CYCP1;1, CYCP4;1, CYP705A18, CYSB, DGK1, DI21, DiT1, DRB4, DRM2, EC1.5, EDA10, EDA9, EGY2, EIF3G2, EIF4B1, ELC, ELF4-L1, ELO3, emb1513, EMB2219,
emb2411, emb2734, emb2737, ENO1, ENODL2, ENODL7, ERL1, ERL2, ESP1, ETP1, EXO70D3, EXO84B, EXP3, EXPA12, EYE, FAMT, FAP1, FATB, FBA4, FBS4, FBW2, FDM3, Fes1C, FHA2, FHY1,
FLA15, FLA16, FLA17, FLA18, FRA1, FRI, FRS1, FSD3, FtsHi1, GALS1, GC5, GDPD5, GFA2, GH9B18, GILP, GLCAK, GLN1.3, GLP9, GRX4, GSL05, GSTF10, HAM2, HDA15, HEMC, HEN2,
HIT1, HMGB2, HPY2, HVA22D, HVA22H, HY5, IAA5, IMD2, IMS1, INDH, IRX9-L, ISPF, KDTA, KMS2, LACS6, LARP6a, LBA1, LBD11, LBD4, LCV1, LEA4-5, LFR, LHCB4.2, LSF1, LTPG1,
LWD2, MAML-4, MAP18, MAP1D, MED22B, MED9, MEE12, MEE31, MEF19, MEF29, MEI1, MEKK1, MES3, MGT7, MIR168b, MKK5, MSR1, MSR2, MTACP-1, mtACP2, MTHFR1, MTM1, MUR3, MYB122, MYB4R1,
NAC027, NAGK, NDB2, NDL1, NDL3, NDP1, NF-YB11, NF-YB3, NF-YC1, NFS1, NOV, NP3, NRAMP1, NRPB2, NUFIP, OCT3, OPT4, OTLD1, OTP43, OTP51, OXA1, PAB4, PABN1, PBC2, PDCB5,
PDE320, PDE340, PDIL5-1, PEX12, PEX13, PFK2, PGSIP6, PHT3;1, PLP3b, PLS, PMP, PNC1, PNM1, POM1, PP2-A15, PP2CG1, PPa4, PRA1.B2, PRA1.E, PRA1.F4, PRMT3, PSAH2, PSB29, PUB18, PUB23,
PUP16, RAB18, RAB1C, RAD54, RALF23, RANGAP1, RAS1, RDR2, RECQL2, RH1, RHB1A, RIN4, RKP, RLP16, RLP31, RLP33, ROL5, ROS3, RPB5E, RPL16B, RPL4, RPS6, RRG, RS27A, RS2Z32,
RS31, RS31a, SAMC1, SAR1, SAUR21, SAUR27, SAUR28, SCAMP2, SDG20, SDN2, SECE1, SERAT1;1, SFR2, SHS1, SHY2, SK20, SK21, SKIP5, sks5, smB, SMO1-2, SNM1, SNRK2.5, SOS5, SPHK2,
SPL1, SRF8, SRO1, STN8, SULA, SUT2, SUVH3, SWAP70, SYP42, TAF12, TERT, TEX1, Tic20-I, TIC40, TIM44-1, TMT3, TOM6, TOP3A, TPR3, UBC12, UBP17, UCNL, UDG4, UGT71C3, UNE2,
VIK, VIP3, WIN1, WIP3, WPP1, WRKY15, XRN3, XXT4, YLS8, ZCW7, ZPR1
